Organism: Pseudomonas cremoricolorata. Proteins placed by automatic annotation (unreviewed entries).

Sub-pathway: (S)-tetrahydrodipicolinate from L-aspartate
Step 1 of 4: aspartate kinase (EC 2.7.2.4). Genes: LK03_12270 (A0A089WS79)
  L-aspartate + ATP = 4-phospho-L-aspartate + ADP [RHEA:23776]
Step 2 of 4: aspartate-semialdehyde dehydrogenase (EC 1.2.1.11). Genes: asd (LK03_20765, A0A089WSG5)
  L-aspartate 4-semialdehyde + phosphate + NADP(+) = 4-phospho-L-aspartate + NADPH + H(+) [RHEA:24284]
Step 3 of 4: 4-hydroxy-tetrahydrodipicolinate synthase (EC 4.3.3.7). Genes: dapA (LK03_11605, A0A089WMR9), dapA (LK03_17950, A0A089WR20)
  L-aspartate 4-semialdehyde + pyruvate = (2S,4S)-4-hydroxy-2,3,4,5-tetrahydrodipicolinate + H2O + H(+) [RHEA:34171]
Step 4 of 4: 4-hydroxy-tetrahydrodipicolinate reductase (EC 1.17.1.8). Genes: dapB (LK03_02660, A0A089WP15)
  (S)-2,3,4,5-tetrahydrodipicolinate + NAD(+) + H2O = (2S,4S)-4-hydroxy-2,3,4,5-tetrahydrodipicolinate + NADH + H(+) [RHEA:35323]
  (S)-2,3,4,5-tetrahydrodipicolinate + NADP(+) + H2O = (2S,4S)-4-hydroxy-2,3,4,5-tetrahydrodipicolinate + NADPH + H(+) [RHEA:35331]

Sub-pathway: LL-2,6-diaminopimelate from (S)-tetrahydrodipicolinate (succinylase route)
Step 1 of 3: 2,3,4,5-tetrahydropyridine-2,6-dicarboxylate N-succinyltransferase (EC 2.3.1.117). Genes: dapD (LK03_10900, A0A089WTC5)
  (S)-2,3,4,5-tetrahydrodipicolinate + succinyl-CoA + H2O = (S)-2-succinylamino-6-oxoheptanedioate + CoA [RHEA:17325]
Step 3 of 3: succinyl-diaminopimelate desuccinylase (EC 3.5.1.18). Genes: dapE (LK03_10875, A0A089WTC2)
  N-succinyl-(2S,6S)-2,6-diaminopimelate + H2O = (2S,6S)-2,6-diaminopimelate + succinate [RHEA:22608]

Sub-pathway: DL-2,6-diaminopimelate from LL-2,6-diaminopimelate
Step 1 of 1: diaminopimelate epimerase (EC 5.1.1.7). Genes: dapF (LK03_06820, A0A089YAZ5)
  (2S,6S)-2,6-diaminopimelate = meso-2,6-diaminopimelate [RHEA:15393]

Sub-pathway: L-lysine from DL-2,6-diaminopimelate
Step 1 of 1: diaminopimelate decarboxylase (EC 4.1.1.20). Genes: lysA (LK03_06825, A0A089WPC3)
  meso-2,6-diaminopimelate + H(+) = L-lysine + CO2 [RHEA:15101]

Pathway: L-lysine biosynthesis via DAP pathway (amino-acid biosynthesis) in Pseudomonas cremoricolorata.
